EMBL GEMs Chromobacterium haemolyticum DSM 19808: Murein Biosynthesis
Organism: Chromobacterium haemolyticum DSM 19808
11 reactions and 8 genes.
The model file names no subsystems; reactions are grouped by the subsystem or pathway that their identifiers have in BiGG, VMH, KEGG or MetaCyc, so a group may be only a fragment of its pathway.

1. Murein D,D-carboxypeptidase (murein5p3p) (periplasm) (MDDCP5pp), EC 3.4.16.4
   H2O + Two linked disacharide pentapeptide and tripeptide murein units (uncrosslinked, middle of chain) → D-Alanine + Two linked disacharide tetrapeptide and tripeptide murein units (uncrosslinked, middle of chain)  (periplasm)
   Genes: WP_043633087.1 or WP_043637549.1

2. Murein L,D-carboxypeptidase (murein4p3p) (periplasm) (MLDCP2Bpp), EC 3.4.17.13
   H2O + Two linked disacharide tetrapeptide and tripeptide murein units (uncrosslinked, middle of chain) → D-Alanine + Two linked disacharide tripeptide murein units (uncrosslinked, middle of chain)  (periplasm)

3. Murein polymerizing transglycosylase (MPTG)
   2 Undecaprenyl-diphospho-N-acetylmuramoyl-(N-acetylglucosamine)-L-ala-D-glu-meso-2,6-diaminopimeloyl-D-ala-D-ala [cytosol] → 2 H+ [cytosol] + 2 Undecaprenyl diphosphate [cytosol] + Two linked disacharide pentapeptide murein units (uncrosslinked, middle of chain) [periplasm]
   Genes: WP_043635104.1 or WP_043638617.1 or WP_081862755.1 or (WP_043632113.1 and WP_043635104.1) or (WP_043632113.1 and WP_081862755.1)

4. Murein crosslinking transpeptidase 1A:(A2pm->D-ala) (periplasm) (MCTP1App)
   Two linked disacharide pentapeptide murein units (uncrosslinked, middle of chain) → D-Alanine + Two disacharide linked murein units, pentapeptide crosslinked tetrapeptide (A2pm->D-ala) (middle of chain)  (periplasm)
   Genes: WP_043635104.1 or WP_043635458.1 or WP_043635478.1

5. Murein D,D-carboxypeptidase (murein5px4p) (periplasm) (MDDCP1pp), EC 3.4.16.4
   H2O + Two disacharide linked murein units, pentapeptide crosslinked tetrapeptide (A2pm->D-ala) (middle of chain) → D-Alanine + Two disacharide linked murein units, tetrapeptide corsslinked tetrapeptide (A2pm->D-ala) (middle of chain)  (periplasm)
   Genes: WP_043633087.1 or WP_043637549.1

6. Murein crosslinking transpeptidase 1B:(A2pm->A2pm) (periplasm) (MCTP1Bpp)
   Two linked disacharide pentapeptide murein units (uncrosslinked, middle of chain) → D-Alanyl-D-alanine + Two disacharide linked murein units, pentapeptide corsslinked tripeptide (A2pm->A2pm) (middle of chain)  (periplasm)
   Genes: WP_043635104.1

7. Murein D,D-carboxypeptidase (murein5p5p) (periplasm) (MDDCP3pp), EC 3.4.16.4
   H2O + Two linked disacharide pentapeptide murein units (uncrosslinked, middle of chain) → D-Alanine + Two linked disacharide pentapeptide and tetrapeptide murein units (uncrosslinked, middle of chain)  (periplasm)
   Genes: WP_043633087.1 or WP_043637549.1

8. Murein D,D-carboxypeptidase (murein5p4p) (periplasm) (MDDCP4pp), EC 3.4.16.4
   H2O + Two linked disacharide pentapeptide and tetrapeptide murein units (uncrosslinked, middle of chain) → D-Alanine + Two linked disacharide tetrapeptide murein units (uncrosslinked, middle of chain)  (periplasm)
   Genes: WP_043633087.1 or WP_043637549.1

9. Murein polymerizing transglycosylase 2 (three linked units) (MPTG2)
   Undecaprenyl-diphospho-N-acetylmuramoyl-(N-acetylglucosamine)-L-ala-D-glu-meso-2,6-diaminopimeloyl-D-ala-D-ala [cytosol] + Two linked disacharide pentapeptide murein units (uncrosslinked, middle of chain) [periplasm] → H+ [cytosol] + Undecaprenyl diphosphate [cytosol] + Three linked disacharide pentapeptide murein units (uncrosslinked, middle of chain) [periplasm]
   Genes: WP_043635104.1 or WP_043638617.1 or WP_081862755.1 or (WP_043632113.1 and WP_043635104.1) or (WP_043632113.1 and WP_081862755.1)

10. Murein crosslinking transpeptidase 1A:(A2pm->D-ala) (periplasm) (MCTP2App)
   Three linked disacharide pentapeptide murein units (uncrosslinked, middle of chain) → 2 D-Alanine + Three disacharide linked murein units (pentapeptide crosslinked tetrapeptide (A2pm->D-ala) tetrapeptide corsslinked tetrapeptide (A2pm->D-ala)) (middle of chain)  (periplasm)
   Genes: WP_043635104.1 or WP_043635458.1 or WP_043635478.1

11. Murein D,D-carboxypeptidase (murein5px4px4p) (periplasm) (MDDCP2pp), EC 3.4.16.4
   H2O + Three disacharide linked murein units (pentapeptide crosslinked tetrapeptide (A2pm->D-ala) tetrapeptide corsslinked tetrapeptide (A2pm->D-ala)) (middle of chain) → D-Alanine + Three disacharide linked murein units (tetrapeptide crosslinked tetrapeptide (A2pm->D-ala) & tetrapeptide corsslinked tetrapeptide (A2pm->D-ala)) (middle of chain)  (periplasm)
   Genes: WP_043633087.1 or WP_043637549.1